Organism: Kalmanozyma brasiliensis GHG001. Proteins placed by automatic annotation (unreviewed entries).

Sub-pathway: D-ribose 5-phosphate from D-ribulose 5-phosphate (non-oxidative stage)
Step 1 of 1: ribose-5-phosphate isomerase (EC 5.3.1.6). Genes: PSEUBRA_SCAF13g02006 (V5EUN1)
  aldehydo-D-ribose 5-phosphate = D-ribulose 5-phosphate [RHEA:14657]

Sub-pathway: D-glyceraldehyde 3-phosphate and beta-D-fructose 6-phosphate from D-ribose 5-phosphate and D-xylulose 5-phosphate (non-oxidative stage)
Step 2 of 3: transaldolase (EC 2.2.1.2). Genes: PSEUBRA_SCAF13g02024 (V5EZ02)
  D-sedoheptulose 7-phosphate + D-glyceraldehyde 3-phosphate = D-erythrose 4-phosphate + beta-D-fructose 6-phosphate [RHEA:17053]

Sub-pathway: D-ribulose 5-phosphate from D-glucose 6-phosphate (oxidative stage)
Step 1 of 3: glucose-6-phosphate dehydrogenase (NADP(+)) (EC 1.1.1.49); glucose-6-phosphate dehydrogenase [NAD(P)(+)] (EC 1.1.1.363). Genes: PSEUBRA_SCAF12g01841 (V5GTK0)
  D-glucose 6-phosphate + NADP(+) = 6-phospho-D-glucono-1,5-lactone + NADPH + H(+) [RHEA:15841]
Step 2 of 3: 6-phosphogluconolactonase (EC 3.1.1.31). Genes: PSEUBRA_SCAF19g03288 (V5ECB3)
  6-phospho-D-glucono-1,5-lactone + H2O = 6-phospho-D-gluconate + H(+) [RHEA:12556]
Step 3 of 3: phosphogluconate dehydrogenase (NADP(+)-dependent, decarboxylating) (EC 1.1.1.44). Genes: PSEUBRA_SCAF5g02486 (V5ERQ5)
  6-phospho-D-gluconate + NADP(+) = D-ribulose 5-phosphate + CO2 + NADPH [RHEA:10116]

Sub-pathway: D-xylulose 5-phosphate from D-ribulose 5-phosphate (non-oxidative stage)
Step 1 of 1: ribulose-phosphate 3-epimerase (EC 5.1.3.1). Genes: PSEUBRA_SCAF15g05677 (V5F0D8)
  D-ribulose 5-phosphate = D-xylulose 5-phosphate [RHEA:13677]

Pathway: pentose phosphate pathway (carbohydrate degradation) in Kalmanozyma brasiliensis GHG001.
